# Arginine and proline metabolism - Oryzias melastigma (Indian medaka)
KEGG pathway oml00330
Organism: Oryzias melastigma (Indian medaka) (Eukaryotes > Animals > Fishes > other Teleostei)
The steps and any description are KEGG's general ones. This genome's genes are matched to them by orthology.
Class: Metabolism > Amino acid metabolism

Proline metabolism (module M00972, complete in this genome)
(1) L-Ornithine <=> L-Glutamate 5-semialdehyde. L-Ornithine + 2-Oxoglutarate <=> L-Glutamate 5-semialdehyde + L-Glutamate (R00667, EC 2.6.1.13). Catalysed by ornithine--oxo-acid transaminase: oat (112154265).
(2) L-Glutamate 5-semialdehyde <=> (S)-1-Pyrroline-5-carboxylate. L-Glutamate 5-semialdehyde <=> (S)-1-Pyrroline-5-carboxylate + H2O (R03314). Non-enzymatic.
(3) (S)-1-Pyrroline-5-carboxylate <=> L-Proline. L-Proline + NAD+ <=> (S)-1-Pyrroline-5-carboxylate + NADH + H+ (R01248, EC 1.5.1.2). Catalysed by pyrroline-5-carboxylate reductase: pycr1b (112137599), pycr1a (112146519), pycr3 (112150292). Alternatively: L-Proline + NADP+ <=> (S)-1-Pyrroline-5-carboxylate + NADPH + H+ (R01251, EC 1.5.1.2). Catalysed by pyrroline-5-carboxylate reductase: pycr1b, pycr1a, pycr3.
(4) L-Proline => (S)-1-Pyrroline-5-carboxylate. L-Proline + Quinone <=> (S)-1-Pyrroline-5-carboxylate + Hydroquinone (R01253, EC 1.5.5.2). Catalysed by proline dehydrogenase: prodhb (112148110), prodha (112163346).

Creatine pathway (module M00047, complete in this genome)
(1) L-Arginine <=> Guanidinoacetate. L-Arginine + Glycine <=> L-Ornithine + Guanidinoacetate (R00565, EC 2.1.4.1). Catalysed by glycine amidinotransferase: gatm (112161201).
(2) Guanidinoacetate => Creatine. S-Adenosyl-L-methionine + Guanidinoacetate <=> S-Adenosyl-L-homocysteine + Creatine (R01883, EC 2.1.1.2). Catalysed by guanidinoacetate N-methyltransferase: gamt (112150104).
(3) Creatine => Phosphocreatine. ATP + Creatine <=> ADP + Phosphocreatine (R01881, EC 2.7.3.2). Catalysed by creatine kinase: ckmt2a (112136167), 112138391, 112140947, 112148917, ckmt1 (112151950); creatine kinase M-type: ckma (112138055), ckmb (112149753), zgc:172076 (112157338).
(4) Phosphocreatine => Creatinine. Phosphocreatine <=> Creatinine + Orthophosphate (R07420). Non-enzymatic.

Proline biosynthesis, glutamate => proline (module M00015, complete in this genome)
(1) L-Glutamate => L-Glutamyl 5-phosphate. ATP + L-Glutamate <=> ADP + L-Glutamyl 5-phosphate (R00239, EC 2.7.2.11). Catalysed by delta-1-pyrroline-5-carboxylate synthetase: aldh18a1 (112153893), 112162152.
(2) L-Glutamyl 5-phosphate => L-Glutamate 5-semialdehyde. L-Glutamate 5-semialdehyde + Orthophosphate + NADP+ <=> L-Glutamyl 5-phosphate + NADPH + H+ (R03313, EC 1.2.1.41). Catalysed by delta-1-pyrroline-5-carboxylate synthetase: aldh18a1, 112162152.
(3) L-Glutamate 5-semialdehyde <=> (S)-1-Pyrroline-5-carboxylate. L-Glutamate 5-semialdehyde <=> (S)-1-Pyrroline-5-carboxylate + H2O (R03314). Non-enzymatic.
(4) (S)-1-Pyrroline-5-carboxylate <=> L-Proline. Reaction R01251 (pycr1b, pycr1a, pycr3), as in step 3 of module M00972.

Polyamine biosynthesis, arginine => ornithine => putrescine (module M00134, complete in this genome)
(1) L-Arginine => L-Ornithine. L-Arginine + H2O <=> L-Ornithine + Urea (R00551, EC 3.5.3.1). Catalysed by arginase: arg1 (112138872), arg2 (112143364).
(2) L-Ornithine => Putrescine. L-Ornithine <=> Putrescine + CO2 (R00670, EC 4.1.1.17). Catalysed by ornithine decarboxylase: odc1 (112141431).

GABA biosynthesis, eukaryotes, putrescine => GABA (module M00135, complete in this genome)
(1) Putrescine => N-Acetylputrescine. Reaction R01156. No gene is listed for this step.
(2) N-Acetylputrescine => N4-Acetylaminobutanal. N-Acetylputrescine + H2O + Oxygen <=> N4-Acetylaminobutanal + Ammonia + Hydrogen peroxide (R04025, EC 1.4.3.4). Catalysed by monoamine oxidase: maoa (112155084), si:ch211-127i16.2 (112162893).
(3) N4-Acetylaminobutanal => 4-Acetamidobutanoate. N4-Acetylaminobutanal + NAD+ + H2O <=> 4-Acetamidobutanoate + NADH + H+ (R05050, EC 1.2.1.3). Catalysed by aldehyde dehydrogenase (NAD+): 112136362, aldh3a2b (112142944), 112151135, aldh16a1 (112158023); aldehyde dehydrogenase family 9 member A1: aldh9a1b (112147259), aldh9a1a.1 (112150670); aldehyde dehydrogenase family 7 member A1: aldh7a1 (112150430).
(4) 4-Acetamidobutanoate => 4-Aminobutanoate. Reaction R01987. No gene is listed for this step.

Polyamine biosynthesis, arginine => agmatine => putrescine => spermidine (module M00133, partly present)
(1) L-Arginine => Agmatine. Reaction R00566. No gene is listed for this step.
(2) Agmatine => Putrescine. Reaction R01157. No gene is listed for this step.
(3) New starting compound: S-Adenosyl-L-methionine => S-Adenosylmethioninamine. S-Adenosyl-L-methionine + H+ <=> S-Adenosylmethioninamine + CO2 (R00178, EC 4.1.1.50). Catalysed by S-adenosylmethionine decarboxylase: amd1 (112157907).
(4) S-Adenosylmethioninamine + Putrescine => Spermidine. S-Adenosylmethioninamine + Putrescine <=> 5'-Methylthioadenosine + Spermidine (R01920, EC 2.5.1.16). Catalysed by spermidine synthase: srm (112159803).

Further reactions
* L-Glutamate 5-semialdehyde => L-Glutamate. L-Glutamate 5-semialdehyde + NADP+ + H2O <=> L-Glutamate + NADPH + H+ (R13148, EC 1.2.1.88). Catalysed by 1-pyrroline-5-carboxylate dehydrogenase: aldh4a1 (112145511).
* L-Arginine => N(omega)-Hydroxyarginine. L-Arginine + Oxygen + NADPH + H+ <=> N(omega)-Hydroxyarginine + NADP+ + H2O (R00558, EC 1.14.13.39). Catalysed by nitric-oxide synthase, brain: nos1 (112148312).
* N(omega)-Hydroxyarginine => Nitric oxide. NADPH + 2 N(omega)-Hydroxyarginine + 2 Oxygen + H+ <=> NADP+ + 2 Nitric oxide + 2 L-Citrulline + 2 H2O (R00111, EC 1.14.13.39). Catalysed by nitric-oxide synthase, brain: nos1.
* 4-Guanidinobutanoate <=> 4-Aminobutanoate. 4-Guanidinobutanoate + H2O <=> 4-Aminobutanoate + Urea (R01990, EC 3.5.3.7). Catalysed by taurocyamine/4-guanidinobutanoate/3-guanidinopropanoate hydrolase: agmat (112158624).
* 4-Aminobutanoate => 4-Guanidinobutanoate. L-Arginine + 4-Aminobutanoate <=> L-Ornithine + 4-Guanidinobutanoate (R01989, EC 2.1.4.1). Catalysed by glycine amidinotransferase: gatm.
* 4-Aminobutanoate => Homocarnosine. Homocarnosine + H2O <=> 4-Aminobutanoate + L-Histidine (R01992, EC 3.4.13.18). Catalysed by cytosolic nonspecific dipeptidase: cndp2 (112148383).
* Putrescine => 4-Aminobutyraldehyde. Putrescine + Oxygen + H2O <=> 4-Aminobutyraldehyde + Ammonia + Hydrogen peroxide (R01151, EC 1.4.3.22). Catalysed by diamine oxidase: aoc1 (112151334).
* 4-Aminobutyraldehyde => 4-Aminobutanoate. 4-Aminobutyraldehyde + NADP+ + H2O <=> 4-Aminobutanoate + NADPH + H+ (R01986, EC 1.2.1.3). Catalysed by aldehyde dehydrogenase (NAD+): 112136362, aldh3a2b, 112151135, aldh16a1; aldehyde dehydrogenase family 9 member A1: aldh9a1b, aldh9a1a.1; aldehyde dehydrogenase family 7 member A1: aldh7a1.
* 4-Aminobutyraldehyde => 4-Aminobutanoate. 4-Aminobutyraldehyde + NAD+ + H2O <=> 4-Aminobutanoate + NADH + H+ (R02549, EC 1.2.1.3). Catalysed by aldehyde dehydrogenase (NAD+): 112136362, aldh3a2b, 112151135, aldh16a1; aldehyde dehydrogenase family 9 member A1: aldh9a1b, aldh9a1a.1; aldehyde dehydrogenase family 7 member A1: aldh7a1.
* Putrescine => N-Acetylputrescine. Acetyl-CoA + Putrescine <=> CoA + N-Acetylputrescine (R01154, EC 2.3.1.57). Catalysed by diamine N-acetyltransferase: sat2b (112138694), 112156486, sat1b (112158979).
* S-Adenosylmethioninamine + Spermidine => Spermine. S-Adenosylmethioninamine + Spermidine <=> 5'-Methylthioadenosine + Spermine (R02869, EC 2.5.1.22). Catalysed by spermine synthase: sms (112141953).
* Spermine => Spermidine. Spermine + Oxygen + H2O <=> Spermidine + 3-Aminopropanal + Hydrogen peroxide (R09076, EC 1.5.3.16). Catalysed by spermine oxidase: smox (112157218).
* L-Glutamate 5-semialdehyde => L-Glutamate. L-Glutamate 5-semialdehyde + NAD+ + H2O <=> L-Glutamate + NADH + H+ (R00245, EC 1.2.1.88). Catalysed by 1-pyrroline-5-carboxylate dehydrogenase: aldh4a1.
* (S)-1-Pyrroline-5-carboxylate => L-Glutamate. (S)-1-Pyrroline-5-carboxylate + NAD+ + 2 H2O <=> L-Glutamate + NADH + H+ (R00707, EC 1.2.1.88). Catalysed by 1-pyrroline-5-carboxylate dehydrogenase: aldh4a1.
* L-Proline => Hydroxyproline. L-Proline + 2-Oxoglutarate + Oxygen <=> Hydroxyproline + Succinate + CO2 (R01252, EC 1.14.11.2). Catalysed by prolyl 4-hydroxylase: p4ha2 (112142895), p4ha3 (112149080), 112154567, p4ha1b (112161629).
* Hydroxyproline => L-1-Pyrroline-3-hydroxy-5-carboxylate. Hydroxyproline + Quinone <=> L-1-Pyrroline-3-hydroxy-5-carboxylate + Hydroquinone (R03295, EC 1.5.5.3). Catalysed by hydroxyproline dehydrogenase: prodh2 (112154696).
* L-1-Pyrroline-3-hydroxy-5-carboxylate => Hydroxyproline. Hydroxyproline + NAD+ <=> L-1-Pyrroline-3-hydroxy-5-carboxylate + NADH + H+ (R03291, EC 1.5.1.2). Catalysed by pyrroline-5-carboxylate reductase: pycr1b, pycr1a, pycr3.
* L-1-Pyrroline-3-hydroxy-5-carboxylate => Hydroxyproline. Hydroxyproline + NADP+ <=> L-1-Pyrroline-3-hydroxy-5-carboxylate + NADPH + H+ (R03293, EC 1.5.1.2). Catalysed by pyrroline-5-carboxylate reductase: pycr1b, pycr1a, pycr3.
* L-4-Hydroxyglutamate semialdehyde => L-erythro-4-Hydroxyglutamate. L-erythro-4-Hydroxyglutamate + NADH + H+ <=> L-4-Hydroxyglutamate semialdehyde + NAD+ + H2O (R05051, EC 1.2.1.88). Catalysed by 1-pyrroline-5-carboxylate dehydrogenase: aldh4a1.
* L-erythro-4-Hydroxyglutamate => (4R)-4-Hydroxy-2-oxoglutarate. L-erythro-4-Hydroxyglutamate + 2-Oxoglutarate <=> (4R)-4-Hydroxy-2-oxoglutarate + L-Glutamate (R05052, EC 2.6.1.1). Catalysed by aspartate aminotransferase, cytoplasmic: 112157276, got1 (112161735); aspartate aminotransferase, mitochondrial: got2b (112160968).
* (4R)-4-Hydroxy-2-oxoglutarate => Glyoxylate + Pyruvate. (4R)-4-Hydroxy-2-oxoglutarate <=> Pyruvate + Glyoxylate (R00471, EC 4.1.3.16). Catalysed by 4-hydroxy-2-oxoglutarate aldolase: hoga1 (112156927).
* L-1-Pyrroline-3-hydroxy-5-carboxylate => L-erythro-4-Hydroxyglutamate. L-1-Pyrroline-3-hydroxy-5-carboxylate + NAD+ + 2 H2O <=> L-erythro-4-Hydroxyglutamate + NADH + H+ (R04444, EC 1.2.1.88). Catalysed by 1-pyrroline-5-carboxylate dehydrogenase: aldh4a1.
* L-1-Pyrroline-3-hydroxy-5-carboxylate => L-erythro-4-Hydroxyglutamate. L-1-Pyrroline-3-hydroxy-5-carboxylate + NADP+ + 2 H2O <=> L-erythro-4-Hydroxyglutamate + NADPH + H+ (R04445, EC 1.2.1.88). Catalysed by 1-pyrroline-5-carboxylate dehydrogenase: aldh4a1.
* D-Proline => 1-Pyrroline-2-carboxylate. D-Proline + Oxygen <=> 1-Pyrroline-2-carboxylate + Hydrogen peroxide (R02894, EC 1.4.3.3). Catalysed by D-amino-acid oxidase: 112148043.
* Peptide => L-Proline. Peptide + H2O <=> L-Proline + Peptide (R00135, EC 3.4.11.5). Catalysed by cytosol aminopeptidase: lap3 (112137336).
* trans-3-Hydroxy-L-proline => 1-Pyrroline-2-carboxylate. trans-3-Hydroxy-L-proline <=> 1-Pyrroline-2-carboxylate + H2O (R04374, EC 4.2.1.77). Catalysed by trans-L-3-hydroxyproline dehydratase: 112140416, 112157886.

Modules complete in this genome
* Polyamine biosynthesis, arginine => ornithine => putrescine (M00134)
* GABA biosynthesis, eukaryotes, putrescine => GABA (M00135)
* Creatine pathway (M00047)
* Proline biosynthesis, glutamate => proline (M00015)
* Proline degradation, proline => glutamate (M00970)
* Proline metabolism (M00972)
